EMBL GEMs Paenibacillus yonginensis DCY84: Fatty acid activation
Organism: Paenibacillus yonginensis DCY84
3 reactions and 1 gene.
The model file names no subsystems; reactions are grouped by the subsystem or pathway that their identifiers have in BiGG, VMH, KEGG or MetaCyc, so a group may be only a fragment of its pathway.

1. Fatty acid  CoA ligase  hexadecanoate (FACOAL160), EC 6.2.1.3
   ATP + CoA + Hexadecanoate (n-C16:0) → AMP + Palmitoyl-CoA (n-C16:0CoA) + Diphosphate  (cytosol)
   Genes: WP_068700882.1

2. Fatty acid  CoA ligase  hexadecenoate (FACOAL161)
   ATP + CoA + Hexadecenoate (n-C16:1) → AMP + Hexadecenoyl-CoA (n-C16:1CoA) + Diphosphate  (cytosol)
   Genes: WP_068700882.1

3. Fatty acid  CoA ligase  octadecenoate (FACOAL181)
   ATP + CoA + Octadecenoate (n-C18:1) → AMP + Octadecenoyl-CoA (n-C18:1CoA) + Diphosphate  (cytosol)
   Genes: WP_068700882.1